Organism: Chimaeribacter arupi DSM 115072, genome GCF_030582835.1 (Gammaproteobacteria); 8 of 9 orthologous groups of one pathway present.

- SecA, Preprotein translocase subunit SecA (COG0653): P0E69_RS16570 (WP_072928854.1, 903 aa)
- SecB, Preprotein translocase subunit SecB (COG1952): P0E69_RS19430 (WP_072931559.1, 156 aa)
- SecE, Preprotein translocase subunit SecE (COG0690): P0E69_RS18500 (WP_072933570.1, 127 aa)
- SecG, Protein translocase subunit SecG (COG1314): P0E69_RS02640 (WP_072927106.1, 110 aa)
- SecY, Preprotein translocase subunit SecY (COG0201): P0E69_RS01515 (WP_072933449.1, 443 aa)
- Srp, Signal recognition particle GTPase Srp/Ffh (COG0541): P0E69_RS16085 (WP_072929024.1, 453 aa)
- FtsY, Signal recognition particle GTPase FtsY (COG0552): P0E69_RS18780 (WP_304482459.1, 470 aa)
- YidC, Membrane protein insertase Oxa1/YidC/SpoIIIJ (COG0706): P0E69_RS20020 (WP_304482548.1, 546 aa)
Not found in this genome: Oxa1 (COG1422)

Pathway or system: Sec pathway.
